Pathway: PPAR signaling pathway - Aptenodytes forsteri (emperor penguin)
KEGG pathway afor03320
Organism: Aptenodytes forsteri (emperor penguin) (Eukaryotes > Animals > Birds > other Neoaves)
Derived from the reference map by orthology, which does not show that the pathway is active here.
Only part of this genome's gene assignments is listed here.
Class: Organismal Systems > Endocrine system

[Interactions and regulation (reference wiring, genes placed by orthology)]
  Leukotriene B4/8(S)-HETE activates PPARA by phosphorylation.
  9-cis-Retinoic acid activates RXRA/RXRG by phosphorylation.
  The complex of PPARA + RXRA/RXRG induces expression of HMGCS2/HMGCS1, APOA1, APOC3, PLTP, ME3/ME1, SCD/SCD5, FADS2, 103907177 [CYP7A1], 103896167 [CYP8B1], NR1H3, DBI, FABP1, SLC27A1/SLC27A4, LPL, ACSL4 group (ACSL4, ACSL3, ACSL1, ACSL5, ACSL6, ACSBG1, ACSBG2), EHHADH, ACAA1, SCP2, ACOX1/ACOX3/ACOX2, CPT1A/CPT1B, CPT2, 103902741 [ACADM]/103903988 [ACADM] and ANGPTL4.
  The complex of PPARD + RXRA/RXRG induces expression of FABP3, CPT1A/CPT1B, ACADL, LPL, ACOX1/ACOX3/ACOX2, ANGPTL4, ILK, PDPK1 and UBB.
  9(S)-HODE/13(S)-HODE activates PPARG by phosphorylation.
  The complex of PPARG + RXRA/RXRG induces expression of SCD/SCD5, NR1H3, 103895441 [CYP27A1], SLC27A1/SLC27A4, CD36, LPL, ACSL4 group, CPT1A/CPT1B, ANGPTL4, PLIN1/PLIN2, 103893312 [FABP4], ADIPOQ, SORBS1, 103895111 [MMP1], PCK1, 103895669 [AQP7] and GK.

[Genes]
  ME3 (103900604): NADP-dependent malic enzyme, mitochondrial isoform X1 [K00029; EC 1.1.1.40]
  ME1 (103901772): NADP-dependent malic enzyme [K00029; EC 1.1.1.40]
  ACOX1 (103899078): peroxisomal acyl-coenzyme A oxidase 1 [K00232; EC 1.3.3.6]
  ACOX3 (103904037): peroxisomal acyl-coenzyme A oxidase 3 [K00232; EC 1.3.3.6]
  103902741: acyl-CoA dehydrogenase [K00249; EC 1.3.8.7]
  103903988: acyl-CoA dehydrogenase [K00249; EC 1.3.8.7]
  ACADL (103900410): long-chain specific acyl-CoA dehydrogenase, mitochondrial [K00255; EC 1.3.8.8]
  103895441: cholestanetriol 26-monooxygenase [K00488; EC 1.14.15.15]
  103907177: cholesterol 7alpha-monooxygenase [K00489; EC 1.14.14.23]
  SCD (103897621): acyl-CoA desaturase [K00507; EC 1.14.19.1]
  SCD5 (103902609): stearoyl-CoA desaturase 5 [K00507; EC 1.14.19.1]
  GK (103902119): glycerol kinase [K00864; EC 2.7.1.30]
  LPL (103904825): lipoprotein lipase [K01059; EC 3.1.1.34]
  103895111: matrix metalloproteinase-1 (interstitial collagenase) [K01388; EC 3.4.24.7]
  PCK1 (103894627): phosphoenolpyruvate carboxykinase, cytosolic [GTP] [K01596; EC 4.1.1.32]
  HMGCS2 (103894005): hydroxymethylglutaryl-CoA synthase, mitochondrial [K01641; EC 2.3.3.10]
  HMGCS1 (103895042): hydroxymethylglutaryl-CoA synthase, cytoplasmic isoform X1 [K01641; EC 2.3.3.10]
  ACSL4 (103895629): long-chain-fatty-acid--CoA ligase 4 isoform X1 [K01897; EC 6.2.1.3]
  ACSL3 (103896690): long-chain-fatty-acid--CoA ligase 3 [K01897; EC 6.2.1.3]
  ACSL1 (103897365): long-chain-fatty-acid--CoA ligase 1 [K01897; EC 6.2.1.3]
  ACSL5 (103897736): long-chain-fatty-acid--CoA ligase 5 isoform X1 [K01897; EC 6.2.1.3]
  ACSL6 (103904446): long-chain-fatty-acid--CoA ligase 6 isoform X2 [K01897; EC 6.2.1.3]
  PPARD (103893647): peroxisome proliferator-activated receptor delta [K04504]
  SORBS1 (103897607): sorbin and SH3 domain containing protein 1 [K06086]
  CD36 (103904149): platelet glycoprotein 4 [K06259]
  ILK (103901135): integrin-linked protein kinase [K06272; EC 2.7.11.1]
  PDPK1 (103904950): 3-phosphoinositide-dependent protein kinase 1 [K06276; EC 2.7.11.1]
  PPARA (103902480): peroxisome proliferator-activated receptor alpha [K07294]
  ADIPOQ (103903128): adiponectin [K07296]
  103896167: sterol 12-alpha-hydroxylase [K07431; EC 1.14.14.139]
  ACAA1 (103896189): 3-ketoacyl-CoA thiolase, peroxisomal [K07513; EC 2.3.1.16]
  EHHADH (103903731): peroxisomal bifunctional enzyme isoform X1 [K07514; EC 4.2.1.17, 1.1.1.35, 5.3.3.8]
  RXRA (103900044): retinoid X receptor alpha [K08524]
  RXRG (103893986): retinoid X receptor gamma [K08526]
  PPARG (103905410): peroxisome proliferator-activated receptor gamma [K08530]
  NR1H3 (103897474): liver X receptor alpha [K08536]
  SLC27A1 (103901560): solute carrier family 27 (fatty acid transporter), member 1/4 [K08745; EC 6.2.1.-]
  SLC27A4 (103905280): solute carrier family 27 (fatty acid transporter), member 1/4 [K08745; EC 6.2.1.-]
  SLC27A2 (103896638): solute carrier family 27 (fatty acid transporter), member 2 [K08746; EC 6.2.1.-, 6.2.1.3]
  SLC27A5 (103904110): solute carrier family 27 (fatty acid transporter), member 2 [K08746; EC 6.2.1.-, 6.2.1.3]
  103905248: long-chain fatty acid transport protein 6 isoform X1 [K08749]
  FABP1 (103907254): fatty acid-binding protein 1, liver [K08750]
  FABP2 (103907233): fatty acid-binding protein 2, intestinal [K08751]
  FABP3 (103906396): fatty acid-binding protein, heart [K08752]
  103893312: fatty acid-binding protein 4, adipocyte [K08753]
  103893325: fatty acid-binding protein 5, epidermal [K08754]
  FABP6 (103904297): fatty acid-binding protein 6, ileal (gastrotropin) [K08755]
  FABP7 (103907028): fatty acid-binding protein 7, brain [K08756]
  APOA1 (103894412): apolipoprotein A-I [K08757]
  APOC3 (109279300): apolipoprotein C-III [K08759]
  PLTP (103899110): phospholipid transfer protein [K08761]
  DBI (103893220): acyl-CoA-binding protein [K08762]
  SCP2 (103905636): non-specific lipid-transfer protein [K08764; EC 2.3.1.176]
  CPT1A (103896201): carnitine O-palmitoyltransferase 1, liver isoform isoform X2 [K08765; EC 2.3.1.21]
  CPT2 (103905737): carnitine O-palmitoyltransferase 2, mitochondrial [K08766; EC 2.3.1.21]
  ANGPTL4 (103897101): angiopoietin-related protein 4 [K08767]
  PLIN1 (103896666): perilipin-1 [K08768]
  UBB (103897995): polyubiquitin-B [K08770]
  103895669: aquaporin-7 [K08771]
  ACOX2 (103903237): 3alpha,7alpha,12alpha-trihydroxy-5beta-cholestanoyl-CoA 24-hydroxylase [K10214; EC 1.17.99.3]
  FADS2 (103905746): fatty acid desaturase 2 [K10226; EC 1.14.19.3]
  ACSBG1 (103894595): LOW QUALITY PROTEIN: long-chain-fatty-acid--CoA ligase ACSBG1 [K15013; EC 6.2.1.3]
  ACSBG2 (103900452): long-chain-fatty-acid--CoA ligase ACSBG2 [K15013; EC 6.2.1.3]
  PLIN2 (103894828): perilipin-2 isoform X1 [K17284]
  CPT1B (103895293): carnitine O-palmitoyltransferase 1, muscle isoform [K19523; EC 2.3.1.21]
